Pathway: Purine metabolism - Dickeya fangzhongdai DSM 101947
KEGG pathway dfn00230
Organism: Dickeya fangzhongdai DSM 101947 (Prokaryotes > Bacteria > Enterobacteria > Dickeya)
The steps and any description are KEGG's general ones. This genome's genes are matched to them by orthology.
Class: Metabolism > Nucleotide metabolism

## De novo purine biosynthesis, PRPP + glutamine => IMP (module M00048, complete in this genome)
1) 5-Phospho-alpha-D-ribose 1-diphosphate + L-Glutamine => 5-Phosphoribosylamine. 5-Phosphoribosylamine + Diphosphate + L-Glutamate <=> L-Glutamine + 5-Phospho-alpha-D-ribose 1-diphosphate + H2O (R01072, EC 2.4.2.14). Catalysed by amidophosphoribosyltransferase: CVE23_14860.
2) 5-Phosphoribosylamine => 5'-Phosphoribosylglycinamide. ATP + 5-Phosphoribosylamine + Glycine <=> ADP + Orthophosphate + 5'-Phosphoribosylglycinamide (R04144, EC 6.3.4.13). Catalysed by phosphoribosylamine---glycine ligase: CVE23_01315.
3) 5'-Phosphoribosylglycinamide => 5'-Phosphoribosyl-N-formylglycinamide. 10-Formyltetrahydrofolate + 5'-Phosphoribosylglycinamide <=> Tetrahydrofolate + 5'-Phosphoribosyl-N-formylglycinamide (R04325, EC 2.1.2.2). Catalysed by phosphoribosylglycinamide formyltransferase 1: CVE23_06410. Alternatively: Formate + ATP + 5'-Phosphoribosylglycinamide <=> ADP + Orthophosphate + 5'-Phosphoribosyl-N-formylglycinamide (R06974, EC 6.3.1.21). Catalysed by phosphoribosylglycinamide formyltransferase 2: CVE23_10680.
4) 5'-Phosphoribosyl-N-formylglycinamide => 2-(Formamido)-N1-(5'-phosphoribosyl)acetamidine. ATP + 5'-Phosphoribosyl-N-formylglycinamide + L-Glutamine + H2O <=> ADP + Orthophosphate + 2-(Formamido)-N1-(5'-phosphoribosyl)acetamidine + L-Glutamate (R04463, EC 6.3.5.3). Catalysed by phosphoribosylformylglycinamidine synthase: CVE23_16490.
5) 2-(Formamido)-N1-(5'-phosphoribosyl)acetamidine => Aminoimidazole ribotide. ATP + 2-(Formamido)-N1-(5'-phosphoribosyl)acetamidine <=> ADP + Orthophosphate + Aminoimidazole ribotide (R04208, EC 6.3.3.1). Catalysed by phosphoribosylformylglycinamidine cyclo-ligase: CVE23_06415.
6) Aminoimidazole ribotide => 5-Carboxyamino-1-(5-phospho-D-ribosyl)imidazole. ATP + Aminoimidazole ribotide + HCO3- <=> ADP + Orthophosphate + 5-Carboxyamino-1-(5-phospho-D-ribosyl)imidazole (R07404, EC 6.3.4.18). Catalysed by 5-(carboxyamino)imidazole ribonucleotide synthase: CVE23_15540.
7) 5-Carboxyamino-1-(5-phospho-D-ribosyl)imidazole <=> 1-(5-Phospho-D-ribosyl)-5-amino-4-imidazolecarboxylate (R07405, EC 5.4.99.18). Catalysed by 5-(carboxyamino)imidazole ribonucleotide mutase: purE (CVE23_15535).
8) 1-(5-Phospho-D-ribosyl)-5-amino-4-imidazolecarboxylate <=> 1-(5'-Phosphoribosyl)-5-amino-4-(N-succinocarboxamide)-imidazole. ATP + 1-(5-Phospho-D-ribosyl)-5-amino-4-imidazolecarboxylate + L-Aspartate <=> ADP + Orthophosphate + 1-(5'-Phosphoribosyl)-5-amino-4-(N-succinocarboxamide)-imidazole (R04591, EC 6.3.2.6). Catalysed by phosphoribosylaminoimidazole-succinocarboxamide synthase: CVE23_06465.
9) 1-(5'-Phosphoribosyl)-5-amino-4-(N-succinocarboxamide)-imidazole <=> 1-(5'-Phosphoribosyl)-5-amino-4-imidazolecarboxamide. 1-(5'-Phosphoribosyl)-5-amino-4-(N-succinocarboxamide)-imidazole <=> Fumarate + 1-(5'-Phosphoribosyl)-5-amino-4-imidazolecarboxamide (R04559, EC 4.3.2.2). Catalysed by adenylosuccinate lyase: CVE23_12075.
10) 1-(5'-Phosphoribosyl)-5-amino-4-imidazolecarboxamide => 1-(5'-Phosphoribosyl)-5-formamido-4-imidazolecarboxamide. 10-Formyltetrahydrofolate + 1-(5'-Phosphoribosyl)-5-amino-4-imidazolecarboxamide <=> Tetrahydrofolate + 1-(5'-Phosphoribosyl)-5-formamido-4-imidazolecarboxamide (R04560, EC 2.1.2.3). Catalysed by phosphoribosylaminoimidazolecarboxamide formyltransferase / IMP cyclohydrolase: purH (CVE23_01320).
11) 1-(5'-Phosphoribosyl)-5-formamido-4-imidazolecarboxamide <=> IMP. IMP + H2O <=> 1-(5'-Phosphoribosyl)-5-formamido-4-imidazolecarboxamide (R01127, EC 3.5.4.10). Catalysed by phosphoribosylaminoimidazolecarboxamide formyltransferase / IMP cyclohydrolase: purH.

## Guanine ribonucleotide biosynthesis, IMP => GDP,GTP (module M00050, complete in this genome)
1) IMP => Xanthosine 5'-phosphate. IMP + NAD+ + H2O <=> Xanthosine 5'-phosphate + NADH + H+ (R01130, EC 1.1.1.205). Catalysed by IMP dehydrogenase: CVE23_16255.
2) Xanthosine 5'-phosphate => GMP. ATP + Xanthosine 5'-phosphate + Ammonia <=> AMP + Diphosphate + GMP (R01230, EC 6.3.5.2). Catalysed by GMP synthase (glutamine-hydrolysing): CVE23_14610, guaA (CVE23_16250). Alternatively: ATP + Xanthosine 5'-phosphate + L-Glutamine + H2O <=> AMP + Diphosphate + GMP + L-Glutamate (R01231, EC 6.3.5.2). Catalysed by GMP synthase (glutamine-hydrolysing): CVE23_14610, guaA.
3) GMP <=> GDP. ATP + GMP <=> ADP + GDP (R00332, EC 2.7.4.8). Catalysed by guanylate kinase: CVE23_22050.
4) GDP <=> GTP. ATP + GDP <=> ADP + GTP (R00330, EC 2.7.4.6). Catalysed by nucleoside-diphosphate kinase: CVE23_16325.

## Adenine ribonucleotide biosynthesis, IMP => ADP,ATP (module M00049, complete in this genome)
1) IMP => N6-(1,2-Dicarboxyethyl)-AMP. GTP + IMP + L-Aspartate <=> GDP + Orthophosphate + N6-(1,2-Dicarboxyethyl)-AMP (R01135, EC 6.3.4.4). Catalysed by adenylosuccinate synthase: CVE23_19440.
2) N6-(1,2-Dicarboxyethyl)-AMP => AMP. N6-(1,2-Dicarboxyethyl)-AMP <=> Fumarate + AMP (R01083, EC 4.3.2.2). Catalysed by adenylosuccinate lyase: CVE23_12075.
3) AMP <=> ADP. ATP + AMP <=> 2 ADP (R00127, EC 2.7.4.3). Catalysed by adenylate kinase: CVE23_06175.
4) ADP <=> ATP. ATP + NDP <=> ADP + Nucleoside triphosphate (R00331, EC 2.7.4.6). Catalysed by nucleoside-diphosphate kinase: CVE23_16325.

## Deoxyribonucleotide biosynthesis, ADP/GDP/CDP/UDP => dATP/dGTP/dCTP/dUTP (module M00053, complete in this genome)
1) ADP => dADP. dADP + Thioredoxin disulfide + H2O <=> Thioredoxin + ADP (R02017, EC 1.17.4.1). Catalysed by ribonucleoside-diphosphate reductase alpha chain: CVE23_06255, CVE23_16885; ribonucleoside-diphosphate reductase beta chain: CVE23_06250, nrdF (CVE23_16890).
2) dADP <=> dATP. ATP + dADP <=> ADP + dATP (R01137, EC 2.7.4.6). Catalysed by nucleoside-diphosphate kinase: CVE23_16325.
3) New starting compound: GDP => dGDP. dGDP + Thioredoxin disulfide + H2O <=> GDP + Thioredoxin (R02019, EC 1.17.4.1). Catalysed by ribonucleoside-diphosphate reductase alpha chain: CVE23_06255, CVE23_16885; ribonucleoside-diphosphate reductase beta chain: CVE23_06250, nrdF.
4) dGDP <=> dGTP. ATP + dGDP <=> ADP + dGTP (R01857, EC 2.7.4.6). Catalysed by nucleoside-diphosphate kinase: CVE23_16325.
5) New starting compound: CDP => dCDP. dCDP + Thioredoxin disulfide + H2O <=> Thioredoxin + CDP (R02024, EC 1.17.4.1). Catalysed by ribonucleoside-diphosphate reductase alpha chain: CVE23_06255, CVE23_16885; ribonucleoside-diphosphate reductase beta chain: CVE23_06250, nrdF.
6) dCDP => dCTP. ATP + dCDP <=> ADP + dCTP (R02326, EC 2.7.4.6). Catalysed by nucleoside-diphosphate kinase: CVE23_16325.
7) New starting compound: UDP => dUDP. dUDP + Thioredoxin disulfide + H2O <=> Thioredoxin + UDP (R02018, EC 1.17.4.1). Catalysed by ribonucleoside-diphosphate reductase alpha chain: CVE23_06255, CVE23_16885; ribonucleoside-diphosphate reductase beta chain: CVE23_06250, nrdF.
8) dUDP => dUTP. ATP + dUDP <=> ADP + dUTP (R02331, EC 2.7.4.6). Catalysed by nucleoside-diphosphate kinase: CVE23_16325.

## Purine degradation, xanthine => urea (module M00546, partly present)
1) Xanthine => Urate. Reaction R02103 or R02107. No gene is listed for this step.
2) Urate => 5-Hydroxyisourate. Urate + NADH + H+ + Oxygen <=> 5-Hydroxyisourate + NAD+ + H2O (R09514, EC 1.14.13.113). Catalysed by FAD-dependent urate hydroxylase: CVE23_02700.
3) 5-Hydroxyisourate => 5-Hydroxy-2-oxo-4-ureido-2,5-dihydro-1H-imidazole-5-carboxylate. 5-Hydroxyisourate + H2O <=> 5-Hydroxy-2-oxo-4-ureido-2,5-dihydro-1H-imidazole-5-carboxylate (R06601, EC 3.5.2.17). Catalysed by 5-hydroxyisourate hydrolase: uraH (CVE23_02675).
4) 5-Hydroxy-2-oxo-4-ureido-2,5-dihydro-1H-imidazole-5-carboxylate => (S)-Allantoin. 5-Hydroxy-2-oxo-4-ureido-2,5-dihydro-1H-imidazole-5-carboxylate <=> (S)-Allantoin + CO2 (R06604, EC 4.1.1.97). Catalysed by 2-oxo-4-hydroxy-4-carboxy-5-ureidoimidazoline decarboxylase: uraD (CVE23_02680).
5) (S)-Allantoin <=> Allantoate. (S)-Allantoin + H2O <=> Allantoate (R02425, EC 3.5.2.5). Catalysed by allantoinase: CVE23_17440.
6) Allantoate <=> Urea. Reaction R02422. No gene is listed for this step.

## Adenine ribonucleotide degradation, AMP => Urate (module M00958, partly present)
1) AMP => IMP. Reaction R00181. No gene is listed for this step.
2) IMP => Inosine. IMP + H2O <=> Inosine + Orthophosphate (R01126, EC 3.1.3.5, 3.1.3.-). Catalysed by 5'-nucleotidase / UDP-sugar diphosphatase: ushA (CVE23_06190); GMP/IMP 5'-nucleotidase: CVE23_20570.
3) From the substrate of step 1: AMP => Adenosine. AMP + H2O <=> Adenosine + Orthophosphate (R00183, EC 3.1.3.5). Catalysed by 5'-nucleotidase / UDP-sugar diphosphatase: ushA.
4) Adenosine => Inosine. Adenosine + H2O <=> Inosine + Ammonia (R01560, EC 3.5.4.4). Catalysed by adenosine deaminase: CVE23_11175; purine-nucleoside/S-methyl-5'-thioadenosine phosphorylase / adenosine deaminase: CVE23_16960.
5) Inosine <=> Hypoxanthine. Inosine + Orthophosphate <=> Hypoxanthine + alpha-D-Ribose 1-phosphate (R01863, EC 2.4.2.1). Catalysed by purine-nucleoside phosphorylase: deoD (CVE23_03685); purine-nucleoside/S-methyl-5'-thioadenosine phosphorylase / adenosine deaminase: CVE23_16960; purine/pyrimidine-nucleoside phosphorylase: CVE23_05740.
6) Hypoxanthine => Xanthine. Reaction R01768 or R01769. No gene is listed for this step.
7) Xanthine => Urate. Reaction R02103 or R02107. No gene is listed for this step.

## Guanine ribonucleotide degradation, GMP => Urate (module M00959, partly present)
1) GMP => Guanosine. GMP + H2O <=> Guanosine + Orthophosphate (R01227, EC 3.1.3.5, 3.1.3.-). Catalysed by 5'-nucleotidase / UDP-sugar diphosphatase: ushA; GMP/IMP 5'-nucleotidase: CVE23_20570.
2) Guanosine <=> Guanine. Guanosine + Orthophosphate <=> Guanine + alpha-D-Ribose 1-phosphate (R02147, EC 2.4.2.1). Catalysed by purine-nucleoside phosphorylase: deoD; purine-nucleoside/S-methyl-5'-thioadenosine phosphorylase / adenosine deaminase: CVE23_16960; purine/pyrimidine-nucleoside phosphorylase: CVE23_05740.
3) Guanine => Xanthine. Guanine + H2O <=> Xanthine + Ammonia (R01676, EC 3.5.4.3). Catalysed by guanine deaminase: guaD (CVE23_12800).
4) Xanthine => Urate. Reaction R02103 or R02107. No gene is listed for this step.

## Further reactions
  D-Ribose 5-phosphate => 5-Phospho-alpha-D-ribose 1-diphosphate. ATP + D-Ribose 5-phosphate <=> AMP + 5-Phospho-alpha-D-ribose 1-diphosphate (R01049, EC 2.7.6.1). Catalysed by ribose-phosphate pyrophosphokinase: CVE23_11535.
  1-(5'-Phosphoribosyl)-5-amino-4-imidazolecarboxamide <=> 5-Amino-4-imidazolecarboxyamide. 1-(5'-Phosphoribosyl)-5-amino-4-imidazolecarboxamide + Diphosphate <=> 5-Amino-4-imidazolecarboxyamide + 5-Phospho-alpha-D-ribose 1-diphosphate (R04378, EC 2.4.2.7). Catalysed by adenine phosphoribosyltransferase: CVE23_06150.
  AMP => Adenine. AMP + H2O <=> Adenine + D-Ribose 5-phosphate (R00182, EC 3.2.2.4). Catalysed by AMP nucleosidase: CVE23_07385; pyrimidine/purine-5'-nucleotide nucleosidase: CVE23_05330.
  Hypoxanthine => IMP. IMP + Diphosphate <=> Hypoxanthine + 5-Phospho-alpha-D-ribose 1-diphosphate (R01132, EC 2.4.2.8). Catalysed by hypoxanthine phosphoribosyltransferase: CVE23_16835.
  Adenine <=> Deoxyadenosine. Deoxyadenosine + Orthophosphate <=> Adenine + 2-Deoxy-D-ribose 1-phosphate (R02557, EC 2.4.2.1). Catalysed by purine-nucleoside phosphorylase: deoD.
  dAMP <=> dADP. ATP + dAMP <=> ADP + dADP (R01547, EC 2.7.4.3). Catalysed by adenylate kinase: CVE23_06175.
  dAMP <=> Deoxyadenosine. dAMP + H2O <=> Deoxyadenosine + Orthophosphate (R02088, EC 3.1.3.5, 3.1.3.89). Catalysed by 5'-deoxynucleotidase: CVE23_14775; 5'-nucleotidase / UDP-sugar diphosphatase: ushA.
  Deoxyadenosine => Deoxyinosine. Deoxyadenosine + H2O <=> Deoxyinosine + Ammonia (R02556, EC 3.5.4.4). Catalysed by adenosine deaminase: CVE23_11175.
  Deoxyinosine <=> Hypoxanthine. Deoxyinosine + Orthophosphate <=> Hypoxanthine + 2-Deoxy-D-ribose 1-phosphate (R02748, EC 2.4.2.1). Catalysed by purine-nucleoside phosphorylase: deoD.
  AMP <=> Adenine. AMP + Diphosphate <=> Adenine + 5-Phospho-alpha-D-ribose 1-diphosphate (R00190, EC 2.4.2.7). Catalysed by adenine phosphoribosyltransferase: CVE23_06150.
  Adenosine <=> Adenine. Adenosine + Orthophosphate <=> Adenine + alpha-D-Ribose 1-phosphate (R01561, EC 2.4.2.1). Catalysed by purine-nucleoside phosphorylase: deoD; purine-nucleoside/S-methyl-5'-thioadenosine phosphorylase / adenosine deaminase: CVE23_16960; purine/pyrimidine-nucleoside phosphorylase: CVE23_05740.
  Xanthine => Xanthosine 5'-phosphate. Xanthosine 5'-phosphate + Diphosphate <=> Xanthine + 5-Phospho-alpha-D-ribose 1-diphosphate (R02142, EC 2.4.2.22, 2.4.2.8). Catalysed by hypoxanthine phosphoribosyltransferase: CVE23_16835; xanthine phosphoribosyltransferase: CVE23_17310.
  Xanthosine 5'-phosphate => Xanthosine. Xanthosine 5'-phosphate + H2O <=> Xanthosine + Orthophosphate (R02719, EC 3.1.3.5). Catalysed by 5'-nucleotidase / UDP-sugar diphosphatase: ushA.
  Xanthosine <=> Xanthine. Xanthosine + Orthophosphate <=> Xanthine + alpha-D-Ribose 1-phosphate (R02297, EC 2.4.2.1). Catalysed by purine-nucleoside phosphorylase: deoD; purine/pyrimidine-nucleoside phosphorylase: CVE23_05740.
  (S)-Allantoin <=> (R)(-)-Allantoin (R03925, EC 5.1.99.3). Catalysed by allantoin racemase: CVE23_17445.
  Allantoate => (S)-Ureidoglycine. Allantoate + H2O <=> (S)-Ureidoglycine + Ammonia + CO2 (R02423, EC 3.5.3.9). Catalysed by allantoate deiminase: CVE23_17385.
  Oxalureate => Oxamate + Carbamoyl phosphate. Carbamoyl phosphate + Oxamate <=> Orthophosphate + Oxalureate (R02937, EC 2.1.3.5). Catalysed by oxamate carbamoyltransferase: CVE23_17430.
  Oxamate => Oxalate + Ammonia. Oxamate + H2O <=> Oxalate + Ammonia (R11617, EC 3.5.1.126). Catalysed by oxamate amidohydrolase: CVE23_17420.
  (S)-Ureidoglycine => Glycine + Oxalureate. (S)-Ureidoglycine + Glyoxylate <=> Glycine + Oxalureate (R10908, EC 2.6.1.112). Catalysed by (S)-ureidoglycine---glyoxylate transaminase: CVE23_17390.
  P1,P4-Bis(5'-adenosyl)tetraphosphate => ADP. P1,P4-Bis(5'-adenosyl)tetraphosphate + H2O <=> 2 ADP (R00125, EC 3.6.1.41). Catalysed by bis(5'-nucleosyl)-tetraphosphatase (symmetrical): apaH (CVE23_19120).
  ATP => AMP. ATP + H2O <=> AMP + Diphosphate (R00087, EC 3.6.1.9). Catalysed by nucleoside triphosphate diphosphatase: CVE23_17750.
  ATP => 3',5'-Cyclic AMP. ATP <=> 3',5'-Cyclic AMP + Diphosphate (R00089, EC 4.6.1.1). Catalysed by adenylate cyclase, class 1: CVE23_20890; adenylate cyclase, class 2: cyaB (CVE23_09190).
  3',5'-Cyclic AMP => AMP. 3',5'-Cyclic AMP + H2O <=> AMP (R00191, EC 3.1.4.53). Catalysed by 3',5'-cyclic-AMP phosphodiesterase: CVE23_01800, CVE23_03960.
  ATP => dATP. ATP + Formate <=> dATP + CO2 + H2O (R11634, EC 1.1.98.6). Catalysed by ribonucleoside-triphosphate reductase (formate): CVE23_01985.
  GMP => IMP. IMP + Ammonia + NADP+ <=> GMP + NADPH + H+ (R01134, EC 1.7.1.7). Catalysed by GMP reductase: CVE23_18790.
  Guanine => GMP. GMP + Diphosphate <=> Guanine + 5-Phospho-alpha-D-ribose 1-diphosphate (R01229, EC 2.4.2.22, 2.4.2.8). Catalysed by hypoxanthine phosphoribosyltransferase: CVE23_16835; xanthine phosphoribosyltransferase: CVE23_17310.
  dGTP => dGMP. dGTP + H2O <=> dGMP + Diphosphate (R01855, EC 3.6.1.-). Catalysed by XTP/dITP diphosphohydrolase: CVE23_18070.
  dGMP <=> Deoxyguanosine. dGMP + H2O <=> Deoxyguanosine + Orthophosphate (R01968, EC 3.1.3.5, 3.1.3.89). Catalysed by 5'-deoxynucleotidase: CVE23_14775; 5'-nucleotidase / UDP-sugar diphosphatase: ushA.
  dGMP <=> dGDP. ATP + dGMP <=> ADP + dGDP (R02090, EC 2.7.4.8). Catalysed by guanylate kinase: CVE23_22050.
  N6-Succino-2-amino-2'-deoxyadenylate => dZMP. N6-Succino-2-amino-2'-deoxyadenylate <=> dZMP + Fumarate (R12851, EC 4.3.2.2). Catalysed by adenylosuccinate lyase: CVE23_12075.
  dZMP => dZDP. dZMP + ATP <=> dZDP + ADP (R12852, EC 2.7.4.8). Catalysed by guanylate kinase: CVE23_22050.
  dZDP => dZTP. dZDP + ATP <=> dZTP + ADP (R12853, EC 2.7.4.6). Catalysed by nucleoside-diphosphate kinase: CVE23_16325.
  Deoxyguanosine <=> Guanine. Deoxyguanosine + Orthophosphate <=> Guanine + 2-Deoxy-D-ribose 1-phosphate (R01969, EC 2.4.2.1). Catalysed by purine-nucleoside phosphorylase: deoD.
  dGTP => Deoxyguanosine. dGTP + H2O <=> Deoxyguanosine + Triphosphate (R01856, EC 3.1.5.1). Catalysed by dGTPase: CVE23_16715.
  GTP => GMP. GTP + H2O <=> GMP + Diphosphate (R00426, EC 3.6.1.9). Catalysed by nucleoside triphosphate diphosphatase: CVE23_17750.
  GTP => Guanosine 3'-diphosphate 5'-triphosphate. ATP + GTP <=> AMP + Guanosine 3'-diphosphate 5'-triphosphate (R00429, EC 2.7.6.5). Catalysed by GTP pyrophosphokinase: CVE23_17755; GTP diphosphokinase / guanosine-3',5'-bis(diphosphate) 3'-diphosphatase: CVE23_22060.
  Guanosine 3'-diphosphate 5'-triphosphate <=> Guanosine 3',5'-bis(diphosphate). Guanosine 3'-diphosphate 5'-triphosphate + H2O <=> Guanosine 3',5'-bis(diphosphate) + Orthophosphate (R03409, EC 3.6.1.11, 3.6.1.40). Catalysed by exopolyphosphatase / guanosine-5'-triphosphate,3'-diphosphate pyrophosphatase: CVE23_15590, CVE23_21040.
  Guanosine 3',5'-bis(diphosphate) <=> GDP. Guanosine 3',5'-bis(diphosphate) + H2O <=> GDP + Diphosphate (R00336, EC 3.1.7.2). Catalysed by GTP diphosphokinase / guanosine-3',5'-bis(diphosphate) 3'-diphosphatase: CVE23_22060.
  GTP => 3',5'-Cyclic GMP. GTP <=> 3',5'-Cyclic GMP + Diphosphate (R00434, EC 4.6.1.1). Catalysed by adenylate cyclase, class 1: CVE23_20890; adenylate cyclase, class 2: cyaB.
  GTP => dGTP. GTP + Formate <=> dGTP + CO2 + H2O (R11633, EC 1.1.98.6). Catalysed by ribonucleoside-triphosphate reductase (formate): CVE23_01985.
  ITP => IDP. ITP + H2O <=> IDP + Orthophosphate (R00719, EC 3.6.1.73). Catalysed by inosine/xanthosine triphosphatase: yjjX (CVE23_19295).
  IDP <=> ITP. ATP + IDP <=> ADP + ITP (R00722, EC 2.7.4.6). Catalysed by nucleoside-diphosphate kinase: CVE23_16325.
  ITP => IMP. ITP + H2O <=> IMP + Diphosphate (R00720, EC 3.6.1.66). Catalysed by XTP/dITP diphosphohydrolase: CVE23_18070; nucleoside triphosphate diphosphatase: CVE23_17750.
  ADP-ribose => D-Ribose 5-phosphate. ADP-ribose + H2O <=> AMP + D-Ribose 5-phosphate (R01054, EC 3.6.1.13, 3.6.1.-). Catalysed by ADP-ribose diphosphatase: CVE23_01790; ADP compounds hydrolase: CVE23_20560.
  alpha-D-Ribose 1-phosphate <=> D-Ribose 5-phosphate (R01057, EC 5.4.2.2, 5.4.2.7). Catalysed by phosphoglucomutase: CVE23_06765; phosphopentomutase: deoB (CVE23_03680).
  XTP => Xanthosine 5'-phosphate. XTP + H2O <=> Xanthosine 5'-phosphate + Diphosphate (R02720, EC 3.6.1.66). Catalysed by XTP/dITP diphosphohydrolase: CVE23_18070.
  dIDP <=> dITP. ATP + dIDP <=> ADP + dITP (R03530, EC 2.7.4.6). Catalysed by nucleoside-diphosphate kinase: CVE23_16325.
  dITP => 2'-Deoxyinosine 5'-phosphate. dITP + H2O <=> 2'-Deoxyinosine 5'-phosphate + Diphosphate (R03531, EC 3.6.1.66). Catalysed by XTP/dITP diphosphohydrolase: CVE23_18070.
  2',3'-Cyclic AMP => 3'-AMP. 2',3'-Cyclic AMP + H2O <=> 3'-AMP (R03537, EC 3.1.4.16). Catalysed by 2',3'-cyclic-nucleotide 2'-phosphodiesterase / 3'-nucleotidase: cpdB (CVE23_17925).
  3'-AMP => Adenosine. 3'-AMP + H2O <=> Adenosine + Orthophosphate (R01562, EC 3.1.3.6). Catalysed by 2',3'-cyclic-nucleotide 2'-phosphodiesterase / 3'-nucleotidase: cpdB.
  2',3'-Cyclic GMP => Guanosine 3'-phosphate. 2',3'-Cyclic GMP + H2O <=> Guanosine 3'-phosphate (R05135, EC 3.1.4.16). Catalysed by 2',3'-cyclic-nucleotide 2'-phosphodiesterase / 3'-nucleotidase: cpdB.
  Guanosine 3'-phosphate => Guanosine. Guanosine 3'-phosphate + H2O <=> Guanosine + Orthophosphate (R02148, EC 3.1.3.6). Catalysed by 2',3'-cyclic-nucleotide 2'-phosphodiesterase / 3'-nucleotidase: cpdB.
  Sulfate => Adenylyl sulfate. ATP + Sulfate <=> Diphosphate + Adenylyl sulfate (R00529, EC 2.7.7.4). Catalysed by sulfate adenylyltransferase subunit 1: CVE23_17670; sulfate adenylyltransferase subunit 2: CVE23_17675.
  Adenylyl sulfate => 3'-Phosphoadenylyl sulfate. ATP + Adenylyl sulfate <=> ADP + 3'-Phosphoadenylyl sulfate (R00509, EC 2.7.1.25). Catalysed by adenylylsulfate kinase: cysC (CVE23_17665).

## Modules complete in this genome
  De novo purine biosynthesis, PRPP + glutamine => IMP (M00048)
  Adenine ribonucleotide biosynthesis, IMP => ADP,ATP (M00049)
  Guanine ribonucleotide biosynthesis, IMP => GDP,GTP (M00050)
  Deoxyribonucleotide biosynthesis, ADP/GDP/CDP/UDP => dATP/dGTP/dCTP/dUTP (M00053)
  PRPP biosynthesis, ribose-5P => PRPP (M00005)
